retinitis pigmentosa 90
Mus musculus, Rat Genome Database disease ontology annotations

A retinitis pigmentosa characterized by onset in the first decade of life of night blindness that has material basis in homozygous or compound heterozygous mutation in the IDH3A gene on chromosome 15q25.1.

Identifier: DOID:0112147
Synonyms: IDH3A-RELATED CONDITION; RP90
Parent terms: is a autosomal recessive disease; is a retinitis pigmentosa
Evidence codes: ISO sequence orthology

Genes annotated directly (1):
- Idh3a (isocitrate dehydrogenase 3 (NAD+) alpha): ISO from OMIM; ISO from ClinVar PMID:25741868
